Pathway: Ubiquitin mediated proteolysis - Eublepharis macularius (Leopard gecko)
KEGG pathway emc04120
Organism: Eublepharis macularius (Leopard gecko) (Eukaryotes > Animals > Reptiles > Squamata)
Derived from the reference map by orthology, which does not show that the pathway is active here.
Class: Genetic Information Processing > Folding, sorting and degradation

## Genes
* CDC34 (129329618): ubiquitin-conjugating enzyme E2 R1 [K02207; EC 2.3.2.23]
* UBE2R2 (129334407): ubiquitin-conjugating enzyme E2 R2 [K02207; EC 2.3.2.23]
* 129324729: ubiquitin-60S ribosomal protein L40-like [K02927]
* UBA52 (129330250): ubiquitin-60S ribosomal protein L40 [K02927]
* 129336144: ubiquitin [K02927]
* 129336628: ubiquitin-like [K02927]
* RPS27A (129340044): ubiquitin-40S ribosomal protein S27a [K02977]
* SKP1 (129329000): S-phase kinase-associated protein 1 [K03094]
* TRAF6 (129323951): TNF receptor-associated factor 6 [K03175; EC 2.3.2.27]
* UBA7 (129328826): ubiquitin-like modifier-activating enzyme 7 isoform X1 [K03178; EC 6.2.1.45]
* UBA1 (129346113): ubiquitin-like modifier-activating enzyme 1 [K03178; EC 6.2.1.45]
* CUL1 (129337478): cullin-1 isoform X1 [K03347]
* ANAPC1 (129333183): anaphase-promoting complex subunit 1 [K03348]
* ANAPC2 (129342425): anaphase-promoting complex subunit 2 isoform X1 [K03349]
* CDC27 (129340167): cell division cycle protein 27 homolog isoform X1 [K03350]
* ANAPC4 (129343411): anaphase-promoting complex subunit 4 [K03351]
* ANAPC5 (129341338): anaphase-promoting complex subunit 5 [K03352]
* CDC16 (129325860): cell division cycle protein 16 homolog isoform X1 [K03353]
* ANAPC7 (129341387): anaphase-promoting complex subunit 7 isoform X1 [K03354]
* CDC23 (129329158): cell division cycle protein 23 homolog [K03355]
* ANAPC10 (129336807): anaphase-promoting complex subunit 10 isoform X1 [K03357]
* ANAPC11 (129328304): anaphase-promoting complex subunit 11 [K03358]
* CDC26 (129342478): anaphase-promoting complex subunit CDC26 [K03359]
* BTRC (129332040): F-box\/WD repeat-containing protein 1A isoform X1 [K03362]
* FBXW11 (129334602): F-box\/WD repeat-containing protein 11 isoform X1 [K03362]
* 129329596: cell division cycle protein 20 homolog isoform X1 [K03363]
* 129334768: cell division cycle protein 20 homolog [K03363]
* FZR1 (129330825): fizzy-related protein homolog [K03364]
* RBX1 (129335725): E3 ubiquitin-protein ligase RBX1 [K03868; EC 2.3.2.32]
* CUL3 (129332280): cullin-3 [K03869]
* CUL2 (129337788): cullin-2 [K03870]
* VHL (129327473): von Hippel-Lindau disease tumor suppressor [K03871]
* ELOC (129333058): elongin-C [K03872]
* ELOB (129340131): elongin-B [K03873]
* SKP2 (129334299): S-phase kinase-associated protein 2 [K03875]
* MAP3K1 (129334303): mitogen-activated protein kinase kinase kinase 1 [K04416; EC 2.7.11.25]
* SIAH1 (129344318): E3 ubiquitin-protein ligase SIAH1 isoform X1 [K04506; EC 2.3.2.27]
* UBE2L6 (129323792): ubiquitin/ISG15-conjugating enzyme E2 L6 isoform X1 [K04552; EC 2.3.2.23]
* UBE2L3 (129341265): ubiquitin-conjugating enzyme E2 L3 [K04552; EC 2.3.2.23]
* UBE2J2 (129345061): ubiquitin-conjugating enzyme E2 J2 [K04554; EC 2.3.2.23]
* UBE2G2 (129332489): ubiquitin-conjugating enzyme E2 G2 [K04555; EC 2.3.2.23]
* PRKN (129324792): E3 ubiquitin-protein ligase parkin isoform X1 [K04556; EC 2.3.2.31]
* UBE2K (129336584): ubiquitin-conjugating enzyme E2 K isoform X1 [K04649; EC 2.3.2.23]
* SMURF2 (129327412): E3 ubiquitin-protein ligase SMURF2 [K04678; EC 2.3.2.26]
* SMURF1 (129338507): E3 ubiquitin-protein ligase SMURF1 isoform X1 [K04678; EC 2.3.2.26]
* SOCS1 (129340247): suppressor of cytokine signaling 1 [K04694]
* SOCS3 (129328279): suppressor of cytokine signaling 3 [K04696]
* 129340151: suppressor of cytokine signaling 3-like [K04696]
* PIAS1 (129345394): E3 SUMO-protein ligase PIAS1 [K04706; EC 2.3.2.-]
* CBL (129342107): E3 ubiquitin-protein ligase CBL [K04707; EC 2.3.2.27]
* CBLC (129343170): E3 ubiquitin-protein ligase CBL-C isoform X1 [K04707; EC 2.3.2.27]
* XIAP (129341717): E3 ubiquitin-protein ligase XIAP [K04725; EC 2.3.2.27]
* WWP2 (129343841): NEDD4-like E3 ubiquitin-protein ligase WWP2 [K05630; EC 2.3.2.26]
* ITCH (129329875): E3 ubiquitin-protein ligase Itchy homolog isoform X1 [K05632; EC 2.3.2.26]
* WWP1 (129333105): NEDD4-like E3 ubiquitin-protein ligase WWP1 isoform X1 [K05633; EC 2.3.2.26]
* MDM2 (129335652): E3 ubiquitin-protein ligase Mdm2 isoform X1 [K06643; EC 2.3.2.27]
* UBE2C (129330590): ubiquitin-conjugating enzyme E2 C isoform X1 [K06688; EC 2.3.2.23]
* UBE2D1 (129332477): ubiquitin-conjugating enzyme E2 D1 [K06689; EC 2.3.2.23]
* UBE2D2 (129333534): ubiquitin-conjugating enzyme E2 D2 [K06689; EC 2.3.2.23]
* UBE2D3 (129336559): ubiquitin-conjugating enzyme E2 D3 isoform X1 [K06689; EC 2.3.2.23]
* RHOBTB1 (129332420): rho-related BTB domain-containing protein 1 [K07868]
* 129336755: rho-related BTB domain-containing protein 2-like isoform X1 [K07868]
* RHOBTB2 (129342690): rho-related BTB domain-containing protein 2 isoform X1 [K07868]
* MID1 (129326750): E3 ubiquitin-protein ligase Midline-1 [K08285; EC 2.3.2.27]
* UBC (129341102): polyubiquitin-C [K08770]
* UBB (129344445): polyubiquitin-B [K08770]
* STUB1 (129338282): E3 ubiquitin-protein ligase CHIP isoform X1 [K09561; EC 2.3.2.27]
* 129345462: protein PML-like isoform X1 [K10054; EC 2.3.2.-]
* 129345655: protein PML-like isoform X1 [K10054; EC 2.3.2.-]
* FBXO2 (129344514): F-box only protein 2 [K10099]
* DDB2 (129324963): DNA damage-binding protein 2 isoform X1 [K10140]
* COP1 (129330957): E3 ubiquitin-protein ligase COP1 isoform X1 [K10143; EC 2.3.2.27]
* RCHY1 (129337592): RING finger and CHY zinc finger domain-containing protein 1 isoform X1 [K10144; EC 2.3.2.27]
* 129325549: F-box\/WD repeat-containing protein 7-like [K10260]
* FBXW7 (129337038): F-box\/WD repeat-containing protein 7 isoform X1 [K10260]
* FBXW8 (129341152): F-box\/WD repeat-containing protein 8 [K10264]
* FBXO4 (129334649): F-box only protein 4 isoform X1 [K10291]
* KLHL13 (129341647): kelch-like protein 13 isoform X1 [K10447]
* 129342490: kelch-like protein 13 [K10447]
* KEAP1 (129346357): kelch-like ECH-associated protein 1 [K10456]
* ERCC8 (129334522): DNA excision repair protein ERCC-8 isoform X1 [K10570]
* DET1 (129345187): DET1 homolog isoform X1 [K10571]
* UBE2A (129341679): ubiquitin-conjugating enzyme E2 A [K10573; EC 2.3.2.23]
* UBE2B (129328182): ubiquitin-conjugating enzyme E2 B [K10574; EC 2.3.2.23]
* UBE2G1 (129344370): ubiquitin-conjugating enzyme E2 G1 [K10575; EC 2.3.2.23]
* UBE2H (129335578): ubiquitin-conjugating enzyme E2 H isoform X1 [K10576; EC 2.3.2.23]
* UBE2I (129338736): SUMO-conjugating enzyme UBC9 [K10577]
* UBE2J1 (129344243): ubiquitin-conjugating enzyme E2 J1 [K10578; EC 2.3.2.23]
* UBE2M (129340721): NEDD8-conjugating enzyme Ubc12 [K10579; EC 2.3.2.34]
* UBE2N (129335721): ubiquitin-conjugating enzyme E2 N [K10580; EC 2.3.2.23]
* UBE2O (129328261): (E3-independent) E2 ubiquitin-conjugating enzyme isoform X1 [K10581; EC 2.3.2.24]
* UBE2QL1 (129333580): ubiquitin-conjugating enzyme E2Q-like protein 1 [K10582; EC 2.3.2.23]
* UBE2Q1 (129342625): ubiquitin-conjugating enzyme E2 Q1 [K10582; EC 2.3.2.23]
* UBE2Q2 (129345471): ubiquitin-conjugating enzyme E2 Q2 isoform X1 [K10582; EC 2.3.2.23]
* UBE2S (129338905): ubiquitin-conjugating enzyme E2 S [K10583; EC 2.3.2.23]
* UBE2U (129331280): ubiquitin-conjugating enzyme E2 U [K10584; EC 2.3.2.23]
* UBE2Z (129340164): ubiquitin-conjugating enzyme E2 Z [K10585; EC 2.3.2.23]
* BIRC6 (129328047): baculoviral IAP repeat-containing protein 6 isoform X1 [K10586; EC 2.3.2.23]
* UBE3A (129325644): ubiquitin-protein ligase E3A isoform X1 [K10587; EC 2.3.2.26]
* UBE3B (129341137): ubiquitin-protein ligase E3B isoform X1 [K10588; EC 2.3.2.26]
* UBE3C (129337455): ubiquitin-protein ligase E3C [K10589; EC 2.3.2.26]
* TRIP12 (129332245): E3 ubiquitin-protein ligase TRIP12 isoform X1 [K10590; EC 2.3.2.26]
* NEDD4 (129345198): E3 ubiquitin-protein ligase NEDD4 isoform X1 [K10591; EC 2.3.2.26]
* HUWE1 (129346616): E3 ubiquitin-protein ligase HUWE1 isoform X1 [K10592; EC 2.3.2.26]
* UBR5 (129333034): E3 ubiquitin-protein ligase UBR5 isoform X1 [K10593; EC 2.3.2.26]
* HERC1 (129345849): probable E3 ubiquitin-protein ligase HERC1 isoform X1 [K10594; EC 2.3.2.26]
* HERC2 (129325539): E3 ubiquitin-protein ligase HERC2 [K10595; EC 2.3.2.26]
* UBE4A (129342612): ubiquitin conjugation factor E4 A isoform X1 [K10596; EC 2.3.2.27]
* UBE4B (129344817): ubiquitin conjugation factor E4 B isoform X1 [K10597; EC 2.3.2.27]
* PPIL2 (129341547): RING-type E3 ubiquitin-protein ligase PPIL2 [K10598; EC 5.2.1.8]
* PRPF19 (129324756): pre-mRNA-processing factor 19 [K10599; EC 2.3.2.27]
* SYVN1 (129336653): E3 ubiquitin-protein ligase synoviolin isoform X1 [K10601; EC 2.3.2.27]
* NHLRC1 (129333506): E3 ubiquitin-protein ligase NHLRC1 [K10602; EC 2.3.2.27]
* AIRE (129332676): autoimmune regulator [K10603]
* MGRN1 (129338879): E3 ubiquitin-protein ligase MGRN1 isoform X1 [K10604; EC 2.3.2.27]
* BRCA1 (129339088): breast cancer type 1 susceptibility protein [K10605; EC 2.3.2.27]
* FANCL (129336925): E3 ubiquitin-protein ligase FANCL [K10606; EC 2.3.2.27]
* TRIM32 (129342189): E3 ubiquitin-protein ligase TRIM32 [K10607; EC 2.3.2.27]
* TRIM37 (129344750): E3 ubiquitin-protein ligase TRIM37 [K10608; EC 2.3.2.27]
* CUL4A (129325754): cullin-4A [K10609]
* CUL4B (129341138): cullin-4B [K10609]
* DDB1 (129324212): DNA damage-binding protein 1 [K10610]
* RNF7 (129332346): RING-box protein 2 [K10611]
* CUL5 (129325854): cullin-5 [K10612]
* HERC3 (129336474): probable E3 ubiquitin-protein ligase HERC3 isoform X1 [K10614; EC 2.3.2.26]
* HERC4 (129332072): probable E3 ubiquitin-protein ligase HERC4 isoform X1 [K10615; EC 2.3.2.26]
* SAE1 (129343080): SUMO-activating enzyme subunit 1 isoform X1 [K10684; EC 6.2.1.45]
* UBA2 (129344279): SUMO-activating enzyme subunit 2 [K10685; EC 6.2.1.45]
* UBA3 (129329187): NEDD8-activating enzyme E1 catalytic subunit isoform X1 [K10686; EC 6.2.1.64]
* UBE2F (129324767): NEDD8-conjugating enzyme UBE2F [K10687; EC 2.3.2.34]
* UBE2W (129333561): ubiquitin-conjugating enzyme E2 W isoform X1 [K10688; EC 2.3.2.23, 2.3.2.25]
* UBA6 (129337486): ubiquitin-like modifier-activating enzyme 6 [K10699; EC 6.2.1.45]
* ANAPC13 (129331756): anaphase-promoting complex subunit 13 [K12456]
* NEDD4L (129334979): E3 ubiquitin-protein ligase NEDD4-like isoform X1 [K13305; EC 2.3.2.26]
* 129325802: inhibitor of apoptosis protein-like [K16060]
* BIRC7 (129331200): baculoviral IAP repeat-containing protein 7 [K16061]
* PIAS2 (129334691): E3 SUMO-protein ligase PIAS2 isoform X1 [K16063; EC 2.3.2.-]
* PIAS3 (129337620): E3 SUMO-protein ligase PIAS3 isoform X1 [K16064; EC 2.3.2.-]
* PIAS4 (129331447): E3 SUMO-protein ligase PIAS4 isoform X1 [K16065; EC 2.3.2.27]
* UBE2E3 (129324104): ubiquitin-conjugating enzyme E2 E3 isoform X1 [K20217; EC 2.3.2.23]
* UBE2E1 (129337591): ubiquitin-conjugating enzyme E2 E1 [K20217; EC 2.3.2.23]
* 129337855: ubiquitin-conjugating enzyme E2 E2 [K20217; EC 2.3.2.23]
* CBLB (129325718): E3 ubiquitin-protein ligase CBL-B [K22517; EC 2.3.2.27]
* ANAPC15 (129326005): anaphase-promoting complex subunit 15 isoform X1 [K25228]
* ANAPC16 (129332097): anaphase-promoting complex subunit 16 [K25229]
* 129345824: anaphase-promoting complex subunit 16-like isoform X1 [K25229]
